A KEGG organism pathway
Organism: Dermatophagoides farinae (American house dust mite) (Eukaryotes > Animals > other Arthropods > Chelicerates)
The steps and any description are KEGG's general ones. This genome's genes are matched to them by orthology.
Only part of this genome's gene assignments is listed here.

## Genes
- PolD1 (124490598): DNA polymerase delta catalytic subunit-like [K02327; EC 2.7.7.7]
- PolD2 (124495537): DNA polymerase delta subunit 2 [K02328]
- 124490975: single-stranded DNA-binding protein, mitochondrial [K03111]
- 124490986: single-stranded DNA-binding protein, mitochondrial [K03111]
- 124497215: proliferating cell nuclear antigen [K04802]
- 124499323: replication protein A 70 kDa DNA-binding subunit [K07466]
- 124497045: DNA mismatch repair protein Mlh1-like isoform X1 [K08734]
- 124499013: DNA mismatch repair protein MSH2 [K08735]
- Msh6 (124492995): DNA mismatch repair protein MSH6 [K08737]
- 124490393: replication protein A 32 kDa subunit [K10739]
- 124500046: replication protein A 32 kDa subunit-B isoform X1 [K10739]
- 142597576: replication protein A 32 kDa subunit-like [K10739]
- tos (124500034): exonuclease tos [K10746; EC 3.1.-.-]
- 124496173: DNA ligase 1-like [K10747; EC 6.5.1.1, 6.5.1.6, 6.5.1.7]
- Gnf1 (124498362): germ line transcription factor 1 [K10754]
- 124494091: LOW QUALITY PROTEIN: replication factor C subunit 4 [K10755]
- RfC4 (124496994): replication factor C subunit RfC4 [K10755]
- RfC3 (124494246): replication factor C subunit RfC3 [K10756]
- RfC38 (124499806): replication factor C subunit RfC38 [K10756]
- Pms2 (124497456): DNA mismatch repair protein PMS2 [K10858]

This pathway is Mismatch repair - Dermatophagoides farinae (American house dust mite).
KEGG pathway dfr03430
Class: Genetic Information Processing > Replication and repair

DNA mismatch repair (MMR) is a highly conserved biological pathway that plays a key role in maintaining genomic stability. MMR corrects DNA mismatches generated during DNA replication, thereby preventing mutations from becoming permanent in dividing cells. MMR also suppresses homologous recombination and was recently shown to play a role in DNA damage signaling. Defects in MMR are associated with genome-wide instability, predisposition to certain types of cancer including HNPCC, resistance to certain chemotherapeutic agents, and abnormalities in meiosis and sterility in mammalian systems. The Escherichia coli MMR pathway has been extensively studied and is well characterized. In E. coli, the mismatch-activated MutS-MutL-ATP complex licenses MutH to incise the nearest unmethylated GATC sequence. UvrD and an exonuclease generate a gap. This gap is filled by pol III and DNA ligase. The GATC sites are then methylated by Dam. Several human MMR proteins have been identified based on their homology to E. coli MMR proteins. These include human homologs of MutS and MutL. Although E. coli MutS and MutL proteins are homodimers, human MutS and MutL homologs are heterodimers. The role of hemimethylated dGATC sites as a signal for strand discrimination is not conserved from E. coli to human. Human MMR is presumed to be nick-directed in vivo, and is thought to discriminate daughter and template strands using a strand-specific nick.
